CRISPR-Cas system in Candidatus Bipolaricaulis anaerobius

Genome GCF_900465355.1 (Other_Bacteria); 1 of 46 orthologous groups present.

- Cas4, CRISPR/Cas system-associated exonuclease Cas4, RecB family (COG1468): BARAN1_RS04995 (WP_122031464.1, 242 aa)
Not found in this genome: Cas3 (COG1203), Csm5 (COG1332), Cmr4 (COG1336), Csm3 (COG1337), Cas2 (COG1343), Cas10 (COG1353), Cmr1 (COG1367), Csm2 (COG1421), Csx1 (COG1517), Cas1 (COG1518), Csm4 (COG1567), Cas6 (COG1583), Cmr6 (COG1604), Cas5 (COG1688), Cmr3 (COG1769), Cas7 (COG1857), Cas3 (COG2254), Cmr5 (COG3337), Csa3 (COG3415), Cas9 (COG3513), Cas7 (COG3649), Csm6 (COG4006), Cas4 (COG4343), Cas6a (COG5551), Cas10d (COG5930), Cas12a (COG5931), Cas3f (COG5932), Cas5f (COG5933), Cas6e (COG5934), Cas6f (COG5935), Cas7f (COG5936), Cas8a4 (COG5937), Cas8b1 (COG5938), Cas8b2 (COG5939), Cas8b3 (COG5940), Cas8c (COG5941), Cas8e (COG5942), Cas8f (COG5943), Cas8g1 (COG5944), Csb1gr7 (COG5945), Csb5gr5 (COG5946), Csc1gr5 (COG5947), Csc2gr7 (COG5948), Cse2gr11 (COG5949), Csx10gr5 (COG5950)
